External stimuli response > pathogen > defense mechanisms > systemic acquired resistance (SAR) > regulatory protein (SNI1)
Ananas comosus, MapMan bin assignment (PLAZA 5.0)

Identifier: 26.9.3.1.3
Parent bin: External stimuli response > pathogen > defense mechanisms > systemic acquired resistance (SAR)

Genes assigned to this bin (1):
- Aco004482
